GDP-alpha-D-mannose biosynthesis in Luteibacter pinisoli

Class: Nucleotide-sugar biosynthesis. Proteins placed by automatic annotation (unreviewed entries).

Sub-pathway: GDP-alpha-D-mannose from alpha-D-mannose 1-phosphate (GTP route)
Step 1 of 1: mannose-1-phosphate guanylyltransferase (EC 2.7.7.13). Genes: FIV34_04360 (A0A4Y5Z7R2)
  alpha-D-mannose 1-phosphate + GTP + H(+) = GDP-alpha-D-mannose + diphosphate [RHEA:15229]
